Clusters of the STRING functional association network
Organism: Paraliobacillus ryukyuensis
Each line gives the genes, then the name.

DES48_102457; DES48_102458; DES48_10730; GCA_900168775_01066; GCA_900168775_01067; GCA_900168775_01068; GCA_900168775_01069; GCA_900168775_01211; DES48_10591; DES48_10516; DES48_10446; DES48_10473; DES48_10351; DES48_10352; DES48_10944 -> Mixed, incl. Peptidase M48, and 3-hydroxyisobutyrate dehydrogenase-related
DES48_102457; DES48_102458; DES48_10446; DES48_10473; DES48_10352; DES48_10944 -> Mixed, incl. 3-hydroxyisobutyrate dehydrogenase-related, and Antioxidant
DES48_10730; GCA_900168775_01066; GCA_900168775_01067; GCA_900168775_01068; GCA_900168775_01069; GCA_900168775_01211; DES48_10591 -> Mixed, incl. Peptidase M48, and Domain of unknown function (DUF5082)
GCA_900168775_00075; GCA_900168775_00076; GCA_900168775_00077; GCA_900168775_00078; GCA_900168775_00079; DES48_106132; DES48_10795; DES48_10794; DES48_10793; DES48_10792; DES48_10747; DES48_10746; DES48_10745; DES48_105138; DES48_105137; DES48_105136; DES48_105134; DES48_105133; DES48_101365; DES48_101364; GCA_900168775_02056; GCA_900168775_02057; GCA_900168775_02058; GCA_900168775_02059; GCA_900168775_02060; GCA_900168775_02061; GCA_900168775_02062; GCA_900168775_02063; GCA_900168775_02064; GCA_900168775_02065; GCA_900168775_02066; GCA_900168775_02745; GCA_900168775_02746; GCA_900168775_02747; GCA_900168775_02748; GCA_900168775_02749; GCA_900168775_02750; GCA_900168775_02751; GCA_900168775_02752; GCA_900168775_02753; GCA_900168775_02754; GCA_900168775_02755; GCA_900168775_02756; GCA_900168775_02757; GCA_900168775_02758; GCA_900168775_02759; GCA_900168775_02760; GCA_900168775_02761; DES48_10864; GCA_900168775_02969; GCA_900168775_02970; DES48_103122; DES48_103123 -> Mixed, incl. E1-E2 ATPase, and DNA integration
GCA_900168775_00075; GCA_900168775_00076; GCA_900168775_00077; GCA_900168775_00078; GCA_900168775_00079; DES48_106132; DES48_10795; DES48_10794; DES48_10793; DES48_10792; DES48_10747; DES48_10746; DES48_10745; DES48_105138; DES48_105137; DES48_105136; DES48_105134; DES48_105133; DES48_101365; DES48_101364; GCA_900168775_02745; GCA_900168775_02746; GCA_900168775_02747; GCA_900168775_02748; GCA_900168775_02749; GCA_900168775_02750; GCA_900168775_02751; GCA_900168775_02752; GCA_900168775_02753; GCA_900168775_02754; GCA_900168775_02755; GCA_900168775_02756; GCA_900168775_02757; GCA_900168775_02758; GCA_900168775_02759; GCA_900168775_02760; GCA_900168775_02761; DES48_10864; DES48_103122; DES48_103123 -> Mixed, incl. E1-E2 ATPase, and Copper ion transport
GCA_900168775_00075; GCA_900168775_00076; GCA_900168775_00077; GCA_900168775_00078; GCA_900168775_00079; DES48_106132; DES48_10795; DES48_10794; DES48_10793; DES48_10792; DES48_10747; DES48_10746; DES48_10745; DES48_105138; DES48_105137; DES48_105136; DES48_105134; DES48_105133; DES48_101365; DES48_101364; DES48_10864; DES48_103122; DES48_103123 -> Mixed, incl. E1-E2 ATPase, and Copper ion transport
GCA_900168775_00075; GCA_900168775_00076; GCA_900168775_00077; GCA_900168775_00078; GCA_900168775_00079; DES48_106132; DES48_10795; DES48_10794; DES48_10793; DES48_10747; DES48_10746; DES48_10745; DES48_101365; DES48_101364; DES48_10864; DES48_103122; DES48_103123 -> Mixed, incl. Heavy metal-associated domain, HMA, and E1-E2 ATPase
GCA_900168775_00075; GCA_900168775_00076; GCA_900168775_00077; DES48_106132; DES48_10795; DES48_10794; DES48_10793; DES48_10747; DES48_10746; DES48_10745; DES48_101364; DES48_10864 -> Mixed, incl. Heavy metal-associated domain, HMA, and Haloacid dehalogenase-like hydrolase
GCA_900168775_00075; GCA_900168775_00076; GCA_900168775_00077; DES48_10795; DES48_10794; DES48_10793 -> Haloacid dehalogenase-like hydrolase, and Copper ion transport
DES48_106132; DES48_10747; DES48_10746; DES48_10745; DES48_101364 -> Heavy metal-associated domain, HMA, and Metal-sensitive transcriptional repressor
GCA_900168775_00078; GCA_900168775_00079; DES48_101365; DES48_103122; DES48_103123 -> HTH ArsR-type DNA-binding domain, and Arsenite transport
DES48_105138; DES48_105137; DES48_105136; DES48_105134; DES48_105133 -> Mixed, incl. Sporulation protein YjcZ-like, and Copper ion transmembrane transport
GCA_900168775_02745; GCA_900168775_02746; GCA_900168775_02747; GCA_900168775_02748; GCA_900168775_02749; GCA_900168775_02750; GCA_900168775_02751; GCA_900168775_02752; GCA_900168775_02753; GCA_900168775_02754; GCA_900168775_02755; GCA_900168775_02756; GCA_900168775_02757; GCA_900168775_02758; GCA_900168775_02759; GCA_900168775_02760; GCA_900168775_02761 -> Mixed, incl. Transcription cis-regulatory region binding, and Integrase activity
GCA_900168775_02745; GCA_900168775_02746; GCA_900168775_02747; GCA_900168775_02748; GCA_900168775_02749; GCA_900168775_02750; GCA_900168775_02751; GCA_900168775_02752; GCA_900168775_02753; GCA_900168775_02754 -> Mixed, incl. Transcription cis-regulatory region binding, and DDE transposase retroviral integrase sub-family
GCA_900168775_02746; GCA_900168775_02747; GCA_900168775_02748; GCA_900168775_02749; GCA_900168775_02750 -> Transcription cis-regulatory region binding, and DDE transposase retroviral integrase sub-family
GCA_900168775_02755; GCA_900168775_02756; GCA_900168775_02757; GCA_900168775_02758; GCA_900168775_02759; GCA_900168775_02760; GCA_900168775_02761 -> Mixed, incl. Integrase activity, and Cobalt ion transport
GCA_900168775_02056; GCA_900168775_02057; GCA_900168775_02058; GCA_900168775_02059; GCA_900168775_02060; GCA_900168775_02061; GCA_900168775_02062; GCA_900168775_02063; GCA_900168775_02064; GCA_900168775_02065; GCA_900168775_02066; GCA_900168775_02969; GCA_900168775_02970 -> Mixed, incl. DDE transposase retroviral integrase sub-family, and Primosome complex
GCA_900168775_02063; GCA_900168775_02064; GCA_900168775_02065; GCA_900168775_02969; GCA_900168775_02970 -> DDE transposase retroviral integrase sub-family, and Primosome complex
GCA_900168775_02056; GCA_900168775_02057; GCA_900168775_02058; GCA_900168775_02059; GCA_900168775_02060; GCA_900168775_02061 -> Uncharacterized
GCA_900168775_00060; GCA_900168775_00061; GCA_900168775_00062; GCA_900168775_00063; GCA_900168775_00064; GCA_900168775_00065; xerD; DES48_101214; DES48_101213; GCA_900168775_02109; GCA_900168775_02110; DES48_1222; GCA_900168775_02591; GCA_900168775_02592; GCA_900168775_02593; DES48_108129 -> Mixed, incl. Integrase activity, and Ferric-uptake regulator
GCA_900168775_00060; GCA_900168775_00061; GCA_900168775_00062; GCA_900168775_00063; GCA_900168775_00064; GCA_900168775_00065 -> Integrase activity, and Lipid catabolic process
xerD; DES48_101214; DES48_101213; GCA_900168775_02109; GCA_900168775_02110; DES48_1222; DES48_108129 -> Mixed, incl. DNA integration, and Ferric-uptake regulator
DES48_103214; DES48_103213; DES48_103212; GCA_900168775_00160; GCA_900168775_00198; GCA_900168775_00199; DES48_102258; GCA_900168775_00650; GCA_900168775_00651; GCA_900168775_00652; DES48_102390; DES48_102391; DES48_102392; GCA_900168775_00662; DES48_102398; DES48_102399; DES48_102421; DES48_102471; DES48_102472; DES48_102473; DES48_102486; DES48_106104; DES48_106105; DES48_106106; DES48_106134; DES48_107102; DES48_107101; DES48_10799; DES48_10798; DES48_10797; DES48_10796; DES48_10750; DES48_10749; DES48_10748; DES48_105192; DES48_105191; DES48_110109; DES48_110108; DES48_110107; DES48_11053; DES48_11052; DES48_107111; DES48_107112; DES48_107107 -> Mixed, incl. Secondary active transmembrane transporter activity, and Bacterial exopeptidase dimerisation domain
DES48_103214; DES48_103213; DES48_103212; GCA_900168775_00160; GCA_900168775_00198; GCA_900168775_00199; DES48_102258; GCA_900168775_00650; GCA_900168775_00651; GCA_900168775_00652; DES48_102421; DES48_102471; DES48_102472; DES48_102473; DES48_107102; DES48_107101; DES48_10799; DES48_10798; DES48_10797; DES48_10796; DES48_10750; DES48_10749; DES48_10748; DES48_11053; DES48_11052; DES48_107111; DES48_107112; DES48_107107 -> Mixed, incl. Dicarboxylic acid transport, and Bacterial exopeptidase dimerisation domain
DES48_103214; DES48_103213; DES48_103212; DES48_102258; DES48_102421; DES48_107102; DES48_107101; DES48_10799; DES48_10798; DES48_10797; DES48_10796; DES48_10750; DES48_10749; DES48_10748; DES48_11053; DES48_11052 -> Mixed, incl. Sodium:dicarboxylate symporter, and Bacterial exopeptidase dimerisation domain
DES48_107102; DES48_107101; DES48_10799; DES48_10798; DES48_10797 -> Mixed, incl. TAP-like protein, and PucR C-terminal helix-turn-helix domain
DES48_103214; DES48_103213; DES48_103212; DES48_10750; DES48_10749; DES48_10748 -> Bacterial exopeptidase dimerisation domain, and Amino acid:cation symporter activity
GCA_900168775_00160; GCA_900168775_00198; GCA_900168775_00199; GCA_900168775_00650; GCA_900168775_00651; GCA_900168775_00652 -> Mixed, incl. HTH-like domain, and Transposase
DES48_102390; DES48_102391; DES48_102392; GCA_900168775_00662; DES48_102398; DES48_102399; DES48_102486; DES48_106104; DES48_106105; DES48_106106; DES48_106134; DES48_105192; DES48_105191; DES48_110109; DES48_110108; DES48_110107 -> Mixed, incl. BCCT transporter family, and Response to pH
DES48_102486; DES48_106104; DES48_106105; DES48_106106; DES48_106134; DES48_105192; DES48_105191; DES48_110109; DES48_110108; DES48_110107 -> Mixed, incl. BCCT transporter family, and Response to pH
DES48_105192; DES48_105191; DES48_110109; DES48_110108; DES48_110107 -> BCCT transporter family, and Response to pH
DES48_102486; DES48_106104; DES48_106105; DES48_106106; DES48_106134 -> Mixed, incl. Regulation of translational initiation, and Na+/H+ antiporter family
DES48_102390; DES48_102391; DES48_102392; GCA_900168775_00662; DES48_102398; DES48_102399 -> Mixed, incl. Dipeptide transport, and BCCT transporter family
GCA_900168775_00200; GCA_900168775_00201; GCA_900168775_00202; GCA_900168775_00203; DES48_102259; GCA_900168775_00532; DES48_10788; DES48_10787; cutC; DES48_105163; DES48_11046; DES48_11045; DES48_11044; DES48_11041; DES48_11040; DES48_11039; DES48_11038; DES48_11037; DES48_11036; DES48_101357; DES48_101356; DES48_101355; DES48_101354 -> Mostly uncharacterized, incl. Sigma-70, region 4, and Aquaporin-like
cutC; DES48_105163; DES48_11046; DES48_11045; DES48_11044; DES48_11041; DES48_11040; DES48_11039; DES48_11038; DES48_11037; DES48_11036 -> Mostly uncharacterized, incl. Aquaporin-like, and Carbon utilization
DES48_11041; DES48_11040; DES48_11039; DES48_11038; DES48_11037 -> Mixed, incl. RNA polymerase sigma factor 70, ECF, conserved site, and Transcription regulator HTH, GntR
DES48_102259; GCA_900168775_00532; DES48_101357; DES48_101356; DES48_101355; DES48_101354 -> Mixed, incl. Sigma-70, region 4
DES48_103164; DES48_103163; DES48_103162; DES48_103161; DES48_1022; DES48_1023; DES48_1024; DES48_1025; DES48_10251; corA; DES48_102359; DES48_102360; DES48_10645; DES48_10646; DES48_10664; DES48_10665; DES48_10666; DES48_10667; crcB; crcB-2; DES48_10681; DES48_10682; DES48_10683; DES48_106153; DES48_1076; DES48_105176; DES48_105175; DES48_105174; DES48_105173; DES48_105171; DES48_105170; DES48_105166; DES48_105164; DES48_10492; DES48_10493; DES48_10494; DES48_104141; DES48_104142; DES48_104143; DES48_104144; mntR; GCA_900168775_03003; GCA_900168775_03004 -> Mixed, incl. Transition metal ion homeostasis, and ABC transporter, TroCD-like
DES48_103164; DES48_103163; DES48_103162; DES48_103161; DES48_1022; DES48_1023; DES48_1024; DES48_1025; DES48_10251; DES48_10645; DES48_10646; DES48_10664; DES48_10665; DES48_10666; DES48_10667; crcB; crcB-2; DES48_10681; DES48_10682; DES48_10683; DES48_106153; DES48_105176; DES48_105175; DES48_105174; DES48_105173; DES48_10492; DES48_10493; DES48_10494; mntR -> Mixed, incl. Transition metal ion homeostasis, and ABC transporter, TroCD-like
DES48_1022; DES48_1023; DES48_1024; DES48_1025; DES48_10251; DES48_10645; DES48_10646; DES48_10664; DES48_10665; DES48_10666; DES48_10667; crcB; crcB-2; DES48_10681; DES48_10682; DES48_10683; DES48_106153; DES48_105176; DES48_105175; DES48_105174; DES48_105173; mntR -> Mixed, incl. ABC transporter, BtuC-like, and Periplasmic binding protein
